Organism: Geosporobacter ferrireducens. Proteins placed by automatic annotation (unreviewed entries).

Member: dTDP-4-dehydrorhamnose 3,5-epimerase (EC 5.1.3.13). Genes: Gferi_06925 (A0A1D8GEL2)
  dTDP-4-dehydro-6-deoxy-alpha-D-glucose = dTDP-4-dehydro-beta-L-rhamnose [RHEA:16969]
Other members. Genes: Gferi_04515 (A0A1D8GDC5), Gferi_06915 (A0A1D8GEJ5)

Pathway: dTDP-L-rhamnose biosynthesis (carbohydrate biosynthesis) in Geosporobacter ferrireducens.
